# RNA processing > pre-mRNA splicing > spliceosome-associated non-snRNP MOS4-associated complex (MAC) > core components > component MAC3

Organism: Solanum lycopersicum
Source: MapMan bin assignment (PLAZA 5.0)

Genes assigned to this bin (1):
- LOC101263464 (pre-mRNA-processing factor 19)

Identifier: 16.2.5.1.4
Parent bin: RNA processing > pre-mRNA splicing > spliceosome-associated non-snRNP MOS4-associated complex (MAC) > core components
